Organism: Mus musculus (translated from human by orthology)

Regulation collected from pathway and interaction resources:
- Cdk8 (Cyclin-dependent kinase 8) acts on [this gene product] [HINT, HPRD, PhosphoPoint, SPIKE; PMID 15175163, 20098423, 21729782, 23746844, 17145710]
- Atr acts on [this gene product] [SPIKE; PMID 17478428]
- Ar (Androgen receptor) regulates transcription of [this gene product] [HTRIdb; PMID 20610535]
- Hif1a (Hypoxia-inducible factor 1-alpha) regulates transcription of [this gene product] [HTRIdb; PMID 19828020]
- Binding partners, no direction known: Aff4 [HINT, SPIKE; PMID 15175163, 21729782, 17145710]; Cdk19 [HINT, SPIKE; PMID 15175163, 21729782, 23746844, 17145710]; Ell2 [HINT, SPIKE; PMID 15175163, 21729782, 17145710]; Gm20517 [HINT, SPIKE; PMID 15175163, 21729782, 33961781, 17145710]; Kpna4 [HINT, SPIKE; PMID 15175163, 35271311, 17145710]; Med1 [HINT, SPIKE; PMID 15175163, 20098423, 21729782, 33961781, 17145710]; Med10 [HINT, SPIKE; PMID 14576168, 15175163, 17404243, 21729782, 24882805, 33958484, 33961781, 35271311, 36201575, 17145710]; Med11 [HINT, SPIKE; PMID 15175163, 21729782, 35271311, 17145710]; Med12 [HINT, HPRD, SPIKE; PMID 15175163, 21729782, 17145710]; Med13 [HINT, SPIKE; PMID 15175163, 21729782, 17145710]; Med14 [HINT, SPIKE; PMID 15175163, 21729782, 33958484, 35271311, 36201575, 17145710]; Med15 [HINT, SPIKE; PMID 15175163, 21729782, 17145710]; Med16 [HINT, SPIKE; PMID 15175163, 21729782, 17145710]; Med17 [HINT, SPIKE; PMID 15175163, 21729782, 33958484, 33961781, 36201575, 17145710]; Med18 [HINT, SPIKE; PMID 15175163, 21729782, 33961781, 17145710]; Med20 [HINT, SPIKE; PMID 15175163, 21729782, 33961781, 17145710]; Med21 [HINT, SPIKE; PMID 15175163, 21729782, 24882805, 33958484, 33961781, 35271311, 36201575, 17145710]; Med22 [HINT, SPIKE; PMID 15175163, 33961781, 17145710]; Med23 [HINT, SPIKE; PMID 15175163, 21729782, 33961781, 17145710]; Med24 [HINT, SPIKE; PMID 15175163, 33961781, 17145710]; Med25 [HINT, SPIKE; PMID 15175163, 21729782, 17145710]; Med27 [HINT, SPIKE; PMID 15175163, 21729782, 35271311, 17145710]; Med29 [HINT, SPIKE; PMID 15175163, 21729782, 33961781, 35271311, 17145710]; Med31 [HINT, SPIKE; PMID 15175163, 21729782, 33958484, 35271311, 36201575, 17145710]; Med4 [HINT, IntAct, SPIKE; PMID 15175163, 21729782, 24882805, 25281560, 33961781, 35271311, 17145710]; Med6 [HINT, SPIKE; PMID 15175163, 21729782, 17145710]; Med7 [HINT, IntAct, SPIKE; PMID 15175163, 21729782, 24882805, 33958484, 33961781, 36201575, 17145710]; Med8 [HINT, HPRD, SPIKE; PMID 15175163, 21729782, 17145710]; Med9 [HINT, HPRD, SPIKE; PMID 14638676, 15175163, 21729782, 35271311, 17145710]; Polr2b [HINT, SPIKE; PMID 15175163, 21729782, 17145710]
- Binding partners, no direction known: Polr2c [HINT, SPIKE; PMID 15175163, 21729782, 17145710]; Polr2d [HINT, SPIKE; PMID 15175163, 21729782, 17145710]; Polr2e [HINT, SPIKE; PMID 15175163, 21729782, 17145710]; Polr2f [HINT, SPIKE; PMID 15175163, 21729782, 17145710]; Polr2g [HINT, SPIKE; PMID 15175163, 21729782, 26496610, 33961781, 17145710]; Polr2h [HINT, SPIKE; PMID 15175163, 21729782, 17145710]; Polr2i [HINT, SPIKE; PMID 15175163, 21729782, 17145710]; Polr2j [HINT, SPIKE; PMID 15175163, 21729782, 33961781, 17145710]; Polr2l [HINT, SPIKE; PMID 15175163, 21729782, 17145710]

Target: Med26
Identifier: Q7TN02
Protein name: Mediator of RNA polymerase II transcription subunit 26